Organism: Caenorhabditis tropicalis. Proteins placed by automatic annotation (unreviewed entries).

Sub-pathway: dUMP from dCTP (dUTP route)
Step 2 of 2: dUTP diphosphatase (EC 3.6.1.23). Genes: A0A1I7UC26
  dUTP + H2O = dUMP + diphosphate + H(+) [RHEA:10248]

Pathway: dUMP biosynthesis (pyrimidine metabolism) in Caenorhabditis tropicalis.
